MapMan bin: Multi-process regulation > circadian clock system > morning element regulation
Species: Musa acuminata
Database: MapMan bin assignment (PLAZA 5.0)
Identifier: 27.1.5
Parent bin: Multi-process regulation > circadian clock system
Child terms with annotated genes: Multi-process regulation > circadian clock system > morning element regulation > activation factor (LWD) (2); Multi-process regulation > circadian clock system > morning element regulation > activation factor (TCP20) (10); Multi-process regulation > circadian clock system > morning element regulation > repression factor (CHE) (2); Multi-process regulation > circadian clock system > morning element regulation > repression factor (TZP) (1)

Multi-process regulation > circadian clock system > morning element regulation > activation factor (LWD) (2):
Ma10_g17330, Ma06_g13330

Multi-process regulation > circadian clock system > morning element regulation > activation factor (TCP20) (10):
Ma05_g27290, Ma01_g23030, Ma08_g16670, Ma06_g09570, Ma11_g14160, Ma06_g01380, Ma07_g24470, Ma02_g02250, Ma10_g12010, Ma07_g02720

Multi-process regulation > circadian clock system > morning element regulation > repression factor (CHE) (2):
Ma02_g12540, Ma11_g01700

Multi-process regulation > circadian clock system > morning element regulation > repression factor (TZP) (1):
Ma02_g19330
